# Carbohydrate metabolism > sucrose metabolism > biosynthesis > cytosolic UDP-glucose pyrophosphorylase

Organism: Lactuca sativa
Source: MapMan bin assignment (PLAZA 5.0)

Genes assigned to this bin (7):
- Lsat_1_v5_gn_3_67140
- Lsat_1_v5_gn_4_100620
- Lsat_1_v5_gn_4_129760
- Lsat_1_v5_gn_4_139181
- Lsat_1_v5_gn_4_60761
- Lsat_1_v5_gn_5_59200
- Lsat_1_v5_gn_7_34060

Identifier: 3.1.2.6
Parent bin: Carbohydrate metabolism > sucrose metabolism > biosynthesis
